Pathway: Propanoate metabolism - Corynebacterium occultum
KEGG pathway cok00640
Organism: Corynebacterium occultum (Prokaryotes > Bacteria > Actinomycetota > Corynebacterium)
Genes are placed on KEGG's reference pathway by orthology. The organism may not use every step.
Class: Metabolism > Carbohydrate metabolism

Reactions:
* 3-Oxopropanoate => Acetyl-CoA. 3-Oxopropanoate + CoA + NAD+ <=> Acetyl-CoA + CO2 + NADH + H+ (R00705, EC 1.2.1.18, 1.2.1.27). Catalysed by malonate-semialdehyde dehydrogenase (acetylating) / methylmalonate-semialdehyde dehydrogenase: iolA (COCCU_03170).
* 3-Oxopropanoate => Acetyl-CoA. 3-Oxopropanoate + CoA + NADP+ <=> Acetyl-CoA + CO2 + NADPH + H+ (R00706, EC 1.2.1.18). Catalysed by malonate-semialdehyde dehydrogenase (acetylating) / methylmalonate-semialdehyde dehydrogenase: iolA.
* Propanoyl-CoA => (S)-Methylmalonyl-CoA. ATP + Propanoyl-CoA + HCO3- <=> ADP + Orthophosphate + (S)-Methylmalonyl-CoA (R01859, EC 6.4.1.3). Catalysed by acetyl-CoA/propionyl-CoA/long-chain acyl-CoA carboxylase, biotin carboxylase, biotin carboxyl carrier protein: accC (COCCU_03035); propionyl-CoA/long-chain acyl-CoA carboxylase carboxyl transferase subunit: accD1 (COCCU_03090), accD2 (COCCU_03095); acyl-CoA carboxylase epsilon subunit: COCCU_03085.
* Oxaloacetate + Propanoyl-CoA <=> 2-Methylcitrate. 2-Methylcitrate + CoA <=> Propanoyl-CoA + Oxaloacetate + H2O (R00931, EC 2.3.3.5). Catalysed by 2-methylcitrate synthase: prpC2 (COCCU_03015).
* 2-Methylcitrate => (Z)-But-2-ene-1,2,3-tricarboxylate. 2-Methylcitrate <=> (Z)-But-2-ene-1,2,3-tricarboxylate + H2O (R04424, EC 4.2.1.79). Catalysed by 2-methylcitrate dehydratase: prpD (COCCU_03005).
* (Z)-But-2-ene-1,2,3-tricarboxylate <=> (2S,3R)-3-Hydroxybutane-1,2,3-tricarboxylate. (2S,3R)-3-Hydroxybutane-1,2,3-tricarboxylate <=> (Z)-But-2-ene-1,2,3-tricarboxylate + H2O (R04425, EC 4.2.1.99). Catalysed by aconitate hydratase A / 2-methylisocitrate dehydratase: acn (COCCU_07555).
* (2S,3R)-3-Hydroxybutane-1,2,3-tricarboxylate <=> Succinate. (2S,3R)-3-Hydroxybutane-1,2,3-tricarboxylate <=> Pyruvate + Succinate (R00409, EC 4.1.3.30). Catalysed by isocitrate/methylisocitrate lyase: aceA (COCCU_10320); methylisocitrate lyase: bcpA1 (COCCU_03010).
* Propanoyl-CoA <=> Propionyladenylate. Propionyladenylate + CoA <=> AMP + Propanoyl-CoA (R00926, EC 6.2.1.1). Catalysed by acetyl-CoA synthetase: acsA2 (COCCU_14460).
* Propionyladenylate <=> Propanoate. ATP + Propanoate <=> Diphosphate + Propionyladenylate (R01354, EC 6.2.1.1). Catalysed by acetyl-CoA synthetase: acsA2.
* Propanoyl phosphate <=> Propanoyl-CoA. Propanoyl-CoA + Orthophosphate <=> Propanoyl phosphate + CoA (R00921, EC 2.3.1.8). Catalysed by phosphate acetyltransferase: pta (COCCU_12390).
* Enzyme N6-(dihydrolipoyl)lysine => Enzyme N6-(lipoyl)lysine. Enzyme N6-(dihydrolipoyl)lysine + NAD+ <=> Enzyme N6-(lipoyl)lysine + NADH + H+ (R07618, EC 1.8.1.4). Catalysed by dihydrolipoyl dehydrogenase: lpd (COCCU_01805).
* Propanoate <=> Propanoyl phosphate. ATP + Propanoate <=> ADP + Propanoyl phosphate (R01353, EC 2.7.2.1). Catalysed by acetate kinase: ackA (COCCU_12385).
* Propenoyl-CoA => Propanoyl-CoA. Propanoyl-CoA + NADP+ <=> Propenoyl-CoA + NADPH + H+ (R00919, EC 1.3.1.-). Catalysed by acrylyl-CoA reductase (NADPH): acuI (COCCU_00415).
* Acetyl-CoA => Malonyl-CoA. ATP + Acetyl-CoA + HCO3- <=> ADP + Orthophosphate + Malonyl-CoA (R00742, EC 6.4.1.2). Catalysed by acetyl-CoA/propionyl-CoA/long-chain acyl-CoA carboxylase, biotin carboxylase, biotin carboxyl carrier protein: accC.
* (S)-Methylmalonate semialdehyde => Propanoyl-CoA. (S)-Methylmalonate semialdehyde + CoA + NAD+ <=> Propanoyl-CoA + CO2 + NADH + H+ (R00935, EC 1.2.1.27). Catalysed by malonate-semialdehyde dehydrogenase (acetylating) / methylmalonate-semialdehyde dehydrogenase: iolA.
* Succinate <=> Succinyl-CoA. ATP + Succinate + CoA <=> ADP + Orthophosphate + Succinyl-CoA (R00405, EC 6.2.1.5). Catalysed by succinyl-CoA synthetase alpha subunit: sucD (COCCU_09295); succinyl-CoA synthetase beta subunit: sucC (COCCU_09290).

Modules complete in this genome:
* Methylcitrate cycle (M00982)
